A KEGG organism pathway
Organism: Acetohalobium arabaticum (Prokaryotes > Bacteria > Clostridia > Acetohalobium)
Genes are placed on KEGG's reference pathway by orthology. The organism may not use every step.

Reactions:
* Hydrogen selenide => Selenophosphoric acid. ATP + Hydrogen selenide + H2O <=> AMP + Selenophosphoric acid + Orthophosphate (R03595, EC 2.7.9.3). Catalysed by selenide, water dikinase: Acear_0349.
* L-Seryl-tRNA(Sec) + Selenophosphoric acid => L-Selenocysteinyl-tRNA(Sec). L-Seryl-tRNA(Sec) + Selenophosphoric acid <=> L-Selenocysteinyl-tRNA(Sec) + Orthophosphate (R08219, EC 2.9.1.1). Catalysed by L-seryl-tRNA(Ser) seleniumtransferase: Acear_2282.
* Selenate => Adenylyl selenate. ATP + Selenate <=> Diphosphate + Adenylyl selenate (R04929, EC 2.7.7.4). Catalysed by bifunctional enzyme CysN/CysC: Acear_1950, Acear_2132; sulfate adenylyltransferase subunit 2: Acear_1951, Acear_2135.
* L-Selenocystathionine => Selenohomocysteine. L-Selenocystathionine + H2O <=> Selenohomocysteine + Ammonia + Pyruvate (R04941, EC 4.4.1.13). Catalysed by cysteine-S-conjugate beta-lyase: Acear_2286.
* Selenohomocysteine => L-Selenomethionine. Selenohomocysteine + 5-Methyltetrahydropteroyltri-L-glutamate <=> L-Selenomethionine + Tetrahydropteroyltri-L-glutamate (R09365, EC 2.1.1.13). Catalysed by 5-methyltetrahydrofolate--homocysteine methyltransferase: Acear_0445, Acear_1072, Acear_1220, Acear_1271.
* L-Selenomethionine => Selenomethionyl-tRNA(Met). ATP + L-Selenomethionine + tRNA(Met) <=> AMP + Diphosphate + Selenomethionyl-tRNA(Met) (R04773, EC 6.1.1.10). Catalysed by methionyl-tRNA synthetase: Acear_0053.
* Selenite => Hydrogen selenide. Hydrogen selenide + 3 NADP+ + 3 H2O <=> Selenite + 3 NADPH + 5 H+ (R03596, EC 1.8.1.9). Catalysed by thioredoxin reductase (NADPH): Acear_1061, Acear_1787, Acear_2271, Acear_2276.
* Methylselenic acid => Methaneselenol. 2 NADPH + 2 H+ + Methylselenic acid <=> 2 NADP+ + 2 H2O + Methaneselenol (R09372, EC 1.8.1.9). Catalysed by thioredoxin reductase (NADPH): Acear_1061, Acear_1787, Acear_2271, Acear_2276.

This pathway is Selenocompound metabolism - Acetohalobium arabaticum.
KEGG pathway aar00450
Class: Metabolism > Metabolism of other amino acids
